Cell wall organisation > cellulose > cellulose synthase complex (CSC) > CSC components > cellulose synthase (CesA)
Actinidia chinensis, MapMan bin assignment (PLAZA 5.0)

Identifier: 21.1.1.1.1
Parent bin: Cell wall organisation > cellulose > cellulose synthase complex (CSC) > CSC components

Genes assigned to this bin (12):
Actinidia04756 Actinidia09523 Actinidia15680 Actinidia17103 Actinidia17781 Actinidia20664 Actinidia21548 Actinidia22357 Actinidia29539 Actinidia31066 Actinidia38311 Actinidia39518
